Organism: Streptomyces inhibens. Proteins placed by automatic annotation (unreviewed entries).

Sub-pathway: UDP from UMP (UMPK route)
Step 1 of 1: UMP kinase (EC 2.7.4.22). Genes: pyrH (DY245_21555, A0A371Q105)
  UMP + ATP = UDP + ADP [RHEA:24400]

Sub-pathway: CTP from UDP
Step 2 of 2: CTP synthase (glutamine hydrolyzing) (EC 6.3.4.2). Genes: DY245_25420 (A0A371PZ08)
  UTP + L-glutamine + ATP + H2O = CTP + L-glutamate + ADP + phosphate + 2 H(+) [RHEA:26426]
Step 2 of 2: CTP synthase (glutamine hydrolyzing) (EC 6.3.4.2). Genes: pyrG (DY245_17060, A0A371Q391)
  UTP + L-glutamine + ATP + H2O = CTP + L-glutamate + ADP + phosphate + 2 H(+) [RHEA:26426]
  UTP + NH4(+) + ATP = CTP + ADP + phosphate + 2 H(+) [RHEA:16597]
  L-glutamine + H2O = L-glutamate + NH4(+) [RHEA:15889]

Pathway: CTP biosynthesis via de novo pathway (pyrimidine metabolism) in Streptomyces inhibens.
